Molybdopterin biosynthesis in Adineta steineri

Class: Cofactor biosynthesis. Proteins placed by automatic annotation (unreviewed entries).

Member: molybdopterin molybdotransferase (EC 2.10.1.1); molybdopterin adenylyltransferase (EC 2.7.7.75). Genes: QVE165_LOCUS15370 (A0A814HEY5), QVE165_LOCUS15862 (A0A814I5N5)
  adenylyl-molybdopterin + molybdate = Mo-molybdopterin + AMP + H(+) [RHEA:35047]
  molybdopterin + ATP + H(+) = adenylyl-molybdopterin + diphosphate [RHEA:31331]
Member: GTP 3',8-cyclase (EC 4.1.99.22). Genes: QVE165_LOCUS236 (A0A813MYU1), QVE165_LOCUS1343 (A0A813PCE8)
  GTP + AH2 + S-adenosyl-L-methionine = (8S)-3',8-cyclo-7,8-dihydroguanosine 5'-triphosphate + 5'-deoxyadenosine + L-methionine + A + H(+) [RHEA:49576]
Member: cyclic pyranopterin monophosphate synthase (EC 4.6.1.17). Genes: QVE165_LOCUS10596 (A0A813RJH6), QVE165_LOCUS11379 (A0A814BXB5)
  (8S)-3',8-cyclo-7,8-dihydroguanosine 5'-triphosphate = cyclic pyranopterin phosphate + diphosphate [RHEA:49580]
